MapMan bin: signalling > receptor kinases > misc
Species: Eucalyptus grandis
Database: MapMan bin assignment (MapMan 3, Phytozome 201)
Identifier: 30.2.99
Parent bin: signalling > receptor kinases

Genes assigned to this bin (108):
EUGRSUZ_C03677 EUGRSUZ_K01470 EUGRSUZ_K01521 LOC104424151 EUGRSUZ_D00835 EUGRSUZ_E03012 LOC104422064 LOC104433238 LOC104424155 LOC104448721 XM_030625230.1 LOC104424063 EUGRSUZ_J02687 LOC104439842 LOC104449729 EUGRSUZ_J02705 LOC104444170 LOC104424144 EUGRSUZ_C04352 EUGRSUZ_B00762 EUGRSUZ_C03123 LOC104456549 LOC104424137 LOC104420228 EUGRSUZ_J02898
EUGRSUZ_J02920 EUGRSUZ_J02704 LOC104414865 EUGRSUZ_I00453 LOC104425232 LOC104420232 EUGRSUZ_E04157 LOC104453816 EUGRSUZ_J02925 LOC104446262 EUGRSUZ_E03047 EUGRSUZ_D01371 EUGRSUZ_B00771 LOC104424156 EUGRSUZ_L02419 EUGRSUZ_J02921 LOC104453665 LOC104429479 XM_030639917.1 LOC104445752 EUGRSUZ_D00839 EUGRSUZ_C04344 EUGRSUZ_J02863 LOC104436532 LOC104426532
EUGRSUZ_J02901 EUGRSUZ_H01366 LOC104442311 LOC104447483 LOC104439223 EUGRSUZ_C03088 LOC104444382 LOC104424076 EUGRSUZ_A02050 EUGRSUZ_J02684 LOC104425318 LOC104447113 LOC104439863 EUGRSUZ_A00640 LOC104421023 EUGRSUZ_J02908 EUGRSUZ_I00124 EUGRSUZ_E03022 EUGRSUZ_A01726 EUGRSUZ_E00606 LOC104424165 LOC104418742 EUGRSUZ_B02416 XM_030644185.1 LOC104433304
EUGRSUZ_B02843 EUGRSUZ_D00797 LOC104430470 LOC104444171 LOC104422344 LOC104439852 EUGRSUZ_E04136 LOC104424071 EUGRSUZ_E03761 XM_030643443.1 LOC104447633 LOC104445250 LOC104427329 EUGRSUZ_J02862 LOC104428194 LOC104423767 LOC104422343 EUGRSUZ_J02676 LOC104447656 EUGRSUZ_B00769 LOC104456541 LOC104428107 EUGRSUZ_L01501 EUGRSUZ_H00362 LOC104426534
XM_030637522.1 LOC104439874 LOC104440997 LOC104417006 LOC104429409 LOC104423056 EUGRSUZ_E04184 EUGRSUZ_E02986
